Organism: Komagataeibacter diospyri. Proteins placed by automatic annotation (unreviewed entries).

Sub-pathway: L-histidine from 5-phospho-alpha-D-ribose 1-diphosphate
Step 1 of 9: ATP phosphoribosyltransferase (EC 2.4.2.17). Genes: hisG (MSKU9_1754, A0A4P5NQC3)
  1-(5-phospho-beta-D-ribosyl)-ATP + diphosphate = 5-phospho-alpha-D-ribose 1-diphosphate + ATP [RHEA:18473]
Step 2 of 9: phosphoribosyl-ATP diphosphatase (EC 3.6.1.31). Genes: hisE (MSKU9_1701, A0A4P5P3H8)
  1-(5-phospho-beta-D-ribosyl)-ATP + H2O = 1-(5-phospho-beta-D-ribosyl)-5'-AMP + diphosphate + H(+) [RHEA:22828]
Step 3 of 9: phosphoribosyl-AMP cyclohydrolase (EC 3.5.4.19); phosphoribosyl-ATP diphosphatase (EC 3.6.1.31). Genes: hisI (MSKU9_0966, A0A4P5NTG6)
  1-(5-phospho-beta-D-ribosyl)-5'-AMP + H2O = 1-(5-phospho-beta-D-ribosyl)-5-[(5-phospho-beta-D-ribosylamino)methylideneamino]imidazole-4-carboxamide [RHEA:20049]
  1-(5-phospho-beta-D-ribosyl)-ATP + H2O = 1-(5-phospho-beta-D-ribosyl)-5'-AMP + diphosphate + H(+) [RHEA:22828]
Step 4 of 9: 1-(5-phosphoribosyl)-5-[(5-phosphoribosylamino)methylideneamino]imidazole-4-carboxamide isomerase (EC 5.3.1.16). Genes: hisA (MSKU9_1699, A0A4V0WNJ7)
  1-(5-phospho-beta-D-ribosyl)-5-[(5-phospho-beta-D-ribosylamino)methylideneamino]imidazole-4-carboxamide = 5-[(5-phospho-1-deoxy-D-ribulos-1-ylimino)methylamino]-1-(5-phospho-beta-D-ribosyl)imidazole-4-carboxamide [RHEA:15469]
Step 5 of 9: imidazole glycerol-phosphate synthase (EC 4.3.2.10). Genes: hisF (MSKU9_1700, A0A4P5NZM2)
  5-[(5-phospho-1-deoxy-D-ribulos-1-ylimino)methylamino]-1-(5-phospho-beta-D-ribosyl)imidazole-4-carboxamide + L-glutamine = D-erythro-1-(imidazol-4-yl)glycerol 3-phosphate + 5-amino-1-(5-phospho-beta-D-ribosyl)imidazole-4-carboxamide + L-glutamate + H(+) [RHEA:24793]
Step 5 of 9: imidazole glycerol-phosphate synthase (EC 4.3.2.10); glutaminase (EC 3.5.1.2). Genes: hisH (MSKU9_1698, A0A4P5NSX0)
  5-[(5-phospho-1-deoxy-D-ribulos-1-ylimino)methylamino]-1-(5-phospho-beta-D-ribosyl)imidazole-4-carboxamide + L-glutamine = D-erythro-1-(imidazol-4-yl)glycerol 3-phosphate + 5-amino-1-(5-phospho-beta-D-ribosyl)imidazole-4-carboxamide + L-glutamate + H(+) [RHEA:24793]
  L-glutamine + H2O = L-glutamate + NH4(+) [RHEA:15889]
Step 6 of 9: imidazoleglycerol-phosphate dehydratase (EC 4.2.1.19). Genes: hisB (MSKU9_1696, A0A4P5NVD6)
  D-erythro-1-(imidazol-4-yl)glycerol 3-phosphate = 3-(imidazol-4-yl)-2-oxopropyl phosphate + H2O [RHEA:11040]
Step 7 of 9: histidinol-phosphate transaminase (EC 2.6.1.9). Genes: hisC (MSKU9_0754, A0A4P5NML6), hisC (MSKU9_2533, A0A4V0WMP5)
  L-histidinol phosphate + 2-oxoglutarate = 3-(imidazol-4-yl)-2-oxopropyl phosphate + L-glutamate [RHEA:23744]
Step 9 of 9: histidinol dehydrogenase (EC 1.1.1.23). Genes: hisD (MSKU9_1755, A0A4P5NTV5)
  L-histidinol + 2 NAD(+) + H2O = L-histidine + 2 NADH + 3 H(+) [RHEA:20641]

Not placed at a step:
Other members. Genes: hisZ (MSKU9_2864, A0A4P5NT23)

Pathway: L-histidine biosynthesis (amino-acid biosynthesis) in Komagataeibacter diospyri.
